Auxin transport

Organism: Coffea canephora
Source: Plant Reactome R-CCN-8868860; GO: auxin transport (GO:0060918)

Inferred computationally, by protein orthology, from the curated rice pathway; names of forms and residue numbers follow that pathway's proteins.

Parent pathway: Hormone signaling, transport, and metabolism
Contains the pathways:
- Polar auxin transport
- Intracellular auxin transport

Participating genes (sub-pathways included) (19): GSCOC_T00017544001, GSCOC_T00017545001, GSCOC_T00019917001, GSCOC_T00022870001, GSCOC_T00023182001, GSCOC_T00024463001, GSCOC_T00024723001, GSCOC_T00029241001, GSCOC_T00032809001, GSCOC_T00033634001, GSCOC_T00035641001, GSCOC_T00036893001, GSCOC_T00036895001, GSCOC_T00036897001, GSCOC_T00036898001, GSCOC_T00036930001, GSCOC_T00039516001, GSCOC_T00040200001, GSCOC_T00041470001